Pyruvate oxidation in Jonquetella anthropi DSM 22815

Genome GCF_000237805.1 (Synergistota); 3 of 10 orthologous groups present.

- PorA, Pyruvate:ferredoxin oxidoreductase or related 2-oxoacid:ferredoxin oxidoreductase, alpha subunit (COG0674; EC 1.2.7.1): JONANDRAFT_RS00590 (WP_008521983.1, 349 aa), JONANDRAFT_RS02555 (WP_008522679.1, 1184 aa), JONANDRAFT_RS02855 (WP_008522708.1, 378 aa)
  2 oxidized [2Fe-2S]-[ferredoxin] + pyruvate + CoA = 2 reduced [2Fe-2S]-[ferredoxin] + acetyl-CoA + CO2 + H(+)
- PorB, Pyruvate:ferredoxin oxidoreductase or related 2-oxoacid:ferredoxin oxidoreductase, beta subunit (COG1013; EC 1.2.7.1): JONANDRAFT_RS00595 (WP_008522351.1, 253 aa), JONANDRAFT_RS02555 (WP_008522679.1, 1184 aa), JONANDRAFT_RS02860 (WP_008520745.1, 274 aa)
  2 oxidized [2Fe-2S]-[ferredoxin] + pyruvate + CoA = 2 reduced [2Fe-2S]-[ferredoxin] + acetyl-CoA + CO2 + H(+)
- PorG, Pyruvate:ferredoxin oxidoreductase or related 2-oxoacid:ferredoxin oxidoreductase, gamma subunit (COG1014; EC 1.2.7.1): JONANDRAFT_RS00600 (WP_008521985.1, 182 aa), JONANDRAFT_RS02555 (WP_008522679.1, 1184 aa), JONANDRAFT_RS02865 (WP_008520747.1, 190 aa), JONANDRAFT_RS03150 (WP_008520886.1, 188 aa)
  2 oxidized [2Fe-2S]-[ferredoxin] + pyruvate + CoA = 2 reduced [2Fe-2S]-[ferredoxin] + acetyl-CoA + CO2 + H(+)
Not found in this genome: AcoB (COG0022), AceF (COG0508), AcoA (COG1071), PorD (COG1144), PflD (COG1882), AceE (COG2609), PDC1 (COG3961)
